A KEGG organism pathway
Organism: Methylophilus medardicus (Prokaryotes > Bacteria > Betaproteobacteria > Methylophilus)
Derived from the reference map by orthology, which does not show that the pathway is active here.
Only part of this genome's gene assignments is listed here.

## Reaction sequence 1 (genes listed for only part of it)
1. D-Glucose 1-phosphate => UDP-glucose. UTP + D-Glucose 1-phosphate <=> Diphosphate + UDP-glucose (R00289, EC 2.7.7.9). Catalysed by UTP--glucose-1-phosphate uridylyltransferase: galU (FIU01_05090).
2. UDP-glucose => Amylose. Reaction R00292.
3. From the substrate of step 1: D-Glucose 1-phosphate => ADP-glucose. ATP + D-Glucose 1-phosphate <=> Diphosphate + ADP-glucose (R00948, EC 2.7.7.27). Catalysed by glucose-1-phosphate adenylyltransferase: glgC (FIU01_05670).
4. ADP-glucose => Amylose. ADP-glucose + Amylose <=> ADP + Amylose (R02421, EC 2.4.1.21). Catalysed by starch synthase: glgA (FIU01_05320).
5. Amylose <=> Starch (R02110, EC 2.4.1.18). Catalysed by 1,4-alpha-glucan branching enzyme: FIU01_00925, glgB (FIU01_05665).

## Further reactions
  Starch => D-Glucose 1-phosphate. Starch + Orthophosphate <=> Amylose + D-Glucose 1-phosphate (R02111, EC 2.4.1.1). Catalysed by 4-alpha-glucanotransferase: malQ (FIU01_05680).
  D-Glucose => D-Glucose 6-phosphate. ATP + D-Glucose <=> ADP + D-Glucose 6-phosphate (R00299, EC 2.7.1.2). Catalysed by glucokinase: FIU01_05685.
  Maltose => D-Glucose + Amylose. Amylose + n D-Glucose <=> n Maltose (R05196, EC 2.4.1.25). Catalysed by 4-alpha-glucanotransferase: malQ.

This pathway is Starch and sucrose metabolism - Methylophilus medardicus.
KEGG pathway mmec00500
Class: Metabolism > Carbohydrate metabolism

## Modules complete in this genome
  Glycogen biosynthesis, glucose-1P => glycogen/starch (M00854)
